Protein homeostasis > ubiquitin-proteasome system > 26S proteasome > 19S regulatory particle > non-ATPase components > regulatory component RPN13
Oryza sativa ssp. indica, MapMan bin assignment (PLAZA 5.0)

Identifier: 19.2.5.2.2.12
Parent bin: Protein homeostasis > ubiquitin-proteasome system > 26S proteasome > 19S regulatory particle > non-ATPase components

Genes assigned to this bin (1):
- OsR498G0511451400.01
